Coenzyme metabolism > tetrapyrrol biosynthesis > uroporphyrinogen III formation > porphobilinogen synthase
Micromonas commoda, MapMan bin assignment (PLAZA 5.0)

Identifier: 7.12.2.1
Parent bin: Coenzyme metabolism > tetrapyrrol biosynthesis > uroporphyrinogen III formation

Genes assigned to this bin (1):
- MCO01G126
